Polypeptide chain elongation in Flavobacterium aurantiibacter

Class: Protein biosynthesis. Proteins placed by automatic annotation (unreviewed entries).

Other members. Genes: efp (CHX27_11000, A0A255ZNS2)
